One subsystem of EMBL GEMs Meiothermus timidus DSM 17022, a genome-scale metabolic model of Meiothermus timidus DSM 17022: 3 reactions and 2 genes.
The model file names no subsystems; reactions are grouped by the subsystem or pathway that their identifiers have in BiGG, VMH, KEGG or MetaCyc, so a group may be only a fragment of its pathway.

1. Ribitol transport in via proton symporter
   H+ [extracellular space] + Ribitol [extracellular space] → H+ [cytosol] + Ribitol [cytosol]

2. Ribitol dehydrogenase, EC 1.1.1.56
   NAD+ + Ribitol ⇌ H+ + NADH + D-Ribulose  (cytosol)
   Genes: WP_018467269.1

3. RBK Dr, EC 2.7.1.16, 2.7.1.47
   ATP + D-Ribulose → ADP + H+ + D-Ribulose 5-phosphate  (cytosol)
   Genes: WP_026234925.1

Genes: WP_026234925.1, WP_018467269.1

Subsystem: Pentose and glucuronate interconversions